Clusters of the STRING functional association network
Organism: Nicotiana tabacum
Each line gives the genes, then the name.

LOC107759522, LOC107771409, LOC107781906, LOC107782140, LOC107792156, LOC107797157, LOC107803132, LOC107807810, LOC107811953, LOC107826241, LOC107829009 -> Mixed, incl. 1,4-alpha-glucan-branching enzyme, and NDP-glucose-starch glucosyltransferase activity
LOC107759522, LOC107792156, LOC107803132, LOC107807810, LOC107826241, LOC107829009 -> NDP-glucose-starch glucosyltransferase activity, and 1,4-alpha-glucan-branching enzyme
LOC107771409, LOC107781906, LOC107782140, LOC107797157, LOC107811953 -> Mixed, incl. Isoamylase 2, catalytic domain, and 4-alpha-glucanotransferase
LOC107760700, LOC107770809, LOC107775735, LOC107794628, LOC107798208, LOC107819983 -> Alpha amylase, catalytic domain, and Carbohydrate binding module family 25
LOC107759721, LOC107763450, LOC107769668, LOC107772493, LOC107780204, LOC107783940, LOC107784100, LOC107786698, LOC107802870, LOC107807721 -> Glycosyl hydrolases family 31, conserved site, and Alpha-amylase, plant
LOC107759721, LOC107763450, LOC107769668, LOC107780204, LOC107807721 -> Glycosyl hydrolases family 31, conserved site, and Alpha-amylase, plant
LOC107773859, LOC107774766, LOC107797523, LOC107818679, HXK2 -> Glucokinase activity, and Glycosyl hydrolases family 32
LOC107778538, LOC107781858, LOC107783847, LOC107799516, LOC107805737, LOC107809680, LOC107818921, LOC107819625, LOC107819963, LOC107828075, LOC107830478 -> Mixed, incl. Inositol phosphoceramide metabolic process, and Glycosyltransferase subfamily 4-like, N-terminal domain
LOC107759916, LOC107759872, LOC107761058, LOC107766767, LOC107770536, LOC107772188, LOC107774850, LOC107775385, LOC107778281, LOC107785771, LOC107786065, LOC107797998, LOC107802935, LOC107807943, LOC107809633, LOC107821704, LOC107824149, LOC107826309 -> Mostly uncharacterized, incl. Ribosomal protein L37ae/L37e, and Plant calmodulin-binding domain
LOC107781858, LOC107783847, LOC107799516, LOC107809680, LOC107819963 -> Mixed, incl. Glycosyl-transferase family 4, and Inositol 3-alpha-galactosyltransferase activity
LOC107759107, LOC107759642, LOC107761518, LOC107765666, LOC107766246, LOC107766396, LOC107766884, LOC107766897, LOC107771119, LOC107772423, LOC107772649, LOC107775473, LOC107776859, LOC107776954, LOC107781172, LOC107781415, LOC107783532, LOC107784974, LOC107787076, LOC107793535, LOC107797658, LOC107798971, LOC107803105, LOC107803493, LOC107803984, LOC107808790, LOC107811767, LOC107814400, LOC107816850, LOC107819591, LOC107820122, LOC107824882, LOC107825774, LOC107828673, LOC107829088, LOC107830188, LOC107831063, LOC107779131, LOC107821562 -> Mixed, incl. UDP-D-xylose metabolic process, and Capsule organization
LOC107759642, LOC107761518, LOC107766246, LOC107766396, LOC107766884, LOC107766897, LOC107771119, LOC107772423, LOC107772649, LOC107775473, LOC107776859, LOC107781172, LOC107781415, LOC107783532, LOC107784974, LOC107787076, LOC107793535, LOC107797658, LOC107798971, LOC107803105, LOC107803493, LOC107803984, LOC107811767, LOC107814400, LOC107816850, LOC107819591, LOC107820122, LOC107824882, LOC107825774, LOC107828673, LOC107829088, LOC107831063, LOC107821562 -> Mixed, incl. UDP-D-xylose metabolic process, and Capsule organization
LOC107759642, LOC107761518, LOC107766246, LOC107766396, LOC107766884, LOC107766897, LOC107771119, LOC107772423, LOC107772649, LOC107775473, LOC107776859, LOC107781172, LOC107781415, LOC107783532, LOC107784974, LOC107787076, LOC107793535, LOC107798971, LOC107803984, LOC107811767, LOC107814400, LOC107819591, LOC107824882, LOC107825774, LOC107828673, LOC107829088, LOC107831063 -> Mixed, incl. UDP-D-xylose metabolic process, and Capsule organization
LOC107759642, LOC107766246, LOC107766396, LOC107766884, LOC107766897, LOC107771119, LOC107772423, LOC107775473, LOC107776859, LOC107781172, LOC107781415, LOC107783532, LOC107784974, LOC107787076, LOC107793535, LOC107798971, LOC107803984, LOC107811767, LOC107824882, LOC107829088, LOC107831063 -> Mixed, incl. Bifunctional polymyxin resistance protein ArnA-like, extended (e) SDRs, and Capsule organization
LOC107759642, LOC107766396, LOC107766884, LOC107766897, LOC107771119, LOC107772423, LOC107775473, LOC107781415, LOC107784974, LOC107787076, LOC107793535, LOC107798971, LOC107811767, LOC107824882, LOC107831063 -> Mixed, incl. Bifunctional polymyxin resistance protein ArnA-like, extended (e) SDRs, and Capsule organization
LOC107759642, LOC107766884, LOC107771119, LOC107772423, LOC107775473, LOC107781415, LOC107798971, LOC107811767 -> Bifunctional polymyxin resistance protein ArnA-like, extended (e) SDRs, and Capsule organization
LOC107759916, LOC107759872, LOC107761058, LOC107770536, LOC107774850, LOC107785771, LOC107797998, LOC107802935, LOC107821704, LOC107826309 -> Mixed, incl. Ribosomal protein L37ae/L37e, and Ribosome maturation protein Sdo1/SBDS
LOC107766897, LOC107787076, LOC107793535, LOC107824882, LOC107831063 -> Bifunctional polymyxin resistance protein ArnA-like, extended (e) SDRs, and UDP binding domain
LOC107759916, LOC107761058, LOC107797998, LOC107802935, LOC107826309 -> Mixed, incl. Ribosomal protein L6, N-terminal domain, and Ribosomal protein L37e
LOC107759475, LOC107764147, LOC107771267, LOC107775041, LOC107777397, LOC107780668, LOC107782117, LOC107783103, LOC107788731, LOC107793291, LOC107794006, LOC107796541, LOC107804350, LOC107806902, LOC107807145, LOC107809479, LOC107810647, LOC107814451, LOC107814672, LOC107817721, LOC107827456, LOC107828454, LOC107831640 -> RmlD-like substrate binding domain, and UDP-glucuronate metabolic process
LOC107759475, LOC107764147, LOC107771267, LOC107777397, LOC107780668, LOC107782117, LOC107783103, LOC107788731, LOC107793291, LOC107804350, LOC107806902, LOC107809479, LOC107810647, LOC107814451, LOC107817721, LOC107827456, LOC107828454, LOC107831640 -> RmlD-like substrate binding domain, and UDP-glucuronate metabolic process
LOC107764147, LOC107771267, LOC107777397, LOC107782117, LOC107783103, LOC107788731, LOC107793291, LOC107804350, LOC107806902, LOC107810647, LOC107827456, LOC107831640 -> UDP-glucuronate metabolic process, and dTDP-glucose 4,6-dehydratase
LOC107759475, LOC107780668, LOC107809479, LOC107814451, LOC107817721, LOC107828454 -> dTDP-rhamnose metabolic process, and dTDP-glucose 4,6-dehydratase
LOC107761550, LOC107762687, LOC107765291, LOC107767184, LOC107767148, LOC107767406, LOC107770019, LOC107771893, LOC107771956, LOC107772367, LOC107772640, LOC107773227, LOC107773479, LOC107774356, LOC107776909, LOC107779939, LOC107788118, LOC107788373, LOC107789518, LOC107793042, LOC107794186, LOC107796130, LOC107796939, LOC107797458, LOC107798722, LOC107802884, LOC107803921, LOC107806352, LOC107806772, LOC107810135, LOC107810228, LOC107812832, LOC107812799, LOC107817046, LOC107818790, LOC107823124, LOC107823414, LOC107825588, LOC107826247, LOC107826294, LOC107827017, LOC107828659, LOC107831894, LOC107832048, NtPMM -> GDP-mannose metabolic process, and Amino sugar biosynthetic process
LOC107767184, LOC107767148, LOC107767406, LOC107770019, LOC107771893, LOC107771956, LOC107772367, LOC107773227, LOC107773479, LOC107776909, LOC107788373, LOC107789518, LOC107794186, LOC107796939, LOC107797458, LOC107802884, LOC107806352, LOC107810135, LOC107812832, LOC107812799, LOC107817046, LOC107823414, LOC107826247, LOC107826294, LOC107827017, NtPMM -> GDP-mannose metabolic process, and Regulation of vitamin metabolic process
LOC107767184, LOC107767148, LOC107772367, LOC107773227, LOC107773479, LOC107788373, LOC107789518, LOC107794186, LOC107802884, LOC107806352, LOC107810135, LOC107826247, NtPMM -> GDP-mannose biosynthetic process, and Regulation of vitamin metabolic process
LOC107767184, LOC107767148, LOC107788373, LOC107789518, LOC107802884, LOC107826247, NtPMM -> GDP-mannose biosynthetic process
LOC107767406, LOC107770019, LOC107771893, LOC107776909, LOC107796939, LOC107812799, LOC107826294, LOC107827017 -> Mixed, incl. GDP-mannose 3,5-epimerase, and GDP-mannose 4,6-dehydratase
LOC107761550, LOC107765291, LOC107772640, LOC107779939, LOC107788118, LOC107796130, LOC107803921, LOC107806772, LOC107818790, LOC107825588, LOC107828659 -> Alpha-D-phosphohexomutase, alpha/beta/alpha I/II/III, and UDP-N-acetylgalactosamine metabolic process
LOC107772640, LOC107788118, LOC107796130, LOC107806772, LOC107818790 -> Phosphoacetylglucosamine mutase, and UDP-N-acetylgalactosamine metabolic process
LOC107762938, LOC107771316, LOC107773983, LOC107774535, LOC107774742, LOC107781961, LOC107787174, LOC107787173, LOC107787175, LOC107787172, LOC107787170, LOC107788085, LOC107788067, LOC107788424, LOC107788427, LOC107788425, LOC107793137, LOC107795338, LOC107799186, LOC107800890, LOC107800898, LOC107802567, LOC107802943, LOC107803686, LOC107804321, LOC107806061, LOC107806963, LOC107812937, LOC107813265, LOC107813882, LOC107820205, LOC107825432, LOC107826223, LOC107826658, LOC107828324, LOC107829478, LOC107829645, LOC107831869, LOC107832577, DIR2, NCAPP2 -> Mixed, incl. Aldose 1-epimerase, and Gfo/Idh/MocA-like oxidoreductase, N-terminal
LOC107771316, LOC107773983, LOC107774535, LOC107781961, LOC107787174, LOC107787173, LOC107787175, LOC107787172, LOC107787170, LOC107788085, LOC107788067, LOC107788424, LOC107793137, LOC107795338, LOC107799186, LOC107800890, LOC107800898, LOC107802567, LOC107802943, LOC107803686, LOC107804321, LOC107806061, LOC107806963, LOC107813265, LOC107813882, LOC107820205, LOC107825432, LOC107826223, LOC107826658, LOC107828324, LOC107829478, LOC107829645, LOC107831869, LOC107832577, NCAPP2 -> Galactose catabolism, and Gfo/Idh/MocA-like oxidoreductase, N-terminal
LOC107771316, LOC107787174, LOC107787173, LOC107787175, LOC107787172, LOC107787170, LOC107788085, LOC107788067, LOC107788424, LOC107793137, LOC107799186, LOC107800898, LOC107802567, LOC107802943, LOC107803686, LOC107804321, LOC107806061, LOC107806963, LOC107813265, LOC107813882, LOC107820205, LOC107825432, LOC107826658, LOC107828324, LOC107829645, NCAPP2 -> Mixed, incl. Aldose 1-epimerase, and Galactokinase, N-terminal domain
LOC107771316, LOC107787174, LOC107787173, LOC107787175, LOC107788067, LOC107788424, LOC107793137, LOC107799186, LOC107800898, LOC107802567, LOC107802943, LOC107803686, LOC107804321, LOC107806963, LOC107813265, LOC107813882, LOC107820205, LOC107826658, LOC107828324, LOC107829645, NCAPP2 -> Galactose catabolism
LOC107771316, LOC107787173, LOC107788067, LOC107788424, LOC107793137, LOC107800898, LOC107802567, LOC107802943, LOC107803686, LOC107804321, LOC107806963, LOC107813265, LOC107813882, LOC107826658, LOC107829645 -> Mixed, incl. Galactokinase activity, and Aldose 1-epimerase
LOC107788424, LOC107793137, LOC107800898, LOC107802943, LOC107803686, LOC107804321, LOC107806963, LOC107813265, LOC107813882, LOC107826658 -> Mixed, incl. Galactokinase activity, and UDP-glucuronate 4-epimerase activity
LOC107800898, LOC107802943, LOC107803686, LOC107804321, LOC107813882 -> Mixed, incl. GDP-mannose 4,6 dehydratase, and Polysome binding
LOC107788424, LOC107793137, LOC107806963, LOC107813265, LOC107826658 -> Galactokinase activity, and Polysome binding
LOC107774535, LOC107781961, LOC107795338, LOC107800890, LOC107829478, LOC107831869 -> Oxidoreductase family, NAD-binding Rossmann fold, and D-xylulose kinase
LOC107759048, LOC107761292, LOC107762144, LOC107763291, LOC107767083, LOC107768816, LOC107769309, LOC107769425, LOC107770900, LOC107771092, LOC107772596, LOC107773108, LOC107773277, LOC107773730, LOC107779287, LOC107779897, LOC107781630, LOC107781493, LOC107783362, LOC107786713, LOC107787323, LOC107788426, LOC107788802, LOC107793288, LOC107793428, LOC107798945, LOC107801489, LOC107801926, LOC107803148, LOC107804620, LOC107805179, LOC107808382, LOC107810250, LOC107812124, LOC107812825, LOC107812827, LOC107814956, LOC107818824, LOC107820274, LOC107821265, LOC107824971, LOC107826281, LOC107829669, LOC107830401, LOC107831499, LOC107831502, LOC107773961 -> Mixed, incl. Glycosphingolipid biosynthesis - globo and isoglobo series, and Glycosyl hydrolases 36
